Organism: Caldibacillus thermoamylovorans. Proteins placed by automatic annotation (unreviewed entries).

Member: 7-cyano-7-deazaguanine synthase (EC 6.3.4.20). Genes: queC (BT1A1_1906, A0A090IZ59)
  7-carboxy-7-carbaguanine + NH4(+) + 2 ATP = 7-cyano-7-carbaguanine + 2 AMP + 2 diphosphate + 2 H(+) [RHEA:27982]

Pathway: 7-cyano-7-deazaguanine biosynthesis (purine metabolism) in Caldibacillus thermoamylovorans.
